Signaling by Non-Receptor Tyrosine Kinases

Organism: Rattus norvegicus
Source: Reactome R-RNO-9006927

Inferred computationally, by protein orthology, from the curated human pathway; names of forms and residue numbers follow that pathway's proteins.

Evidence (PubMed): 9140060

Parent pathway: Signaling Pathways
Contains the pathways:
- Signaling by PTK6

Genes (sub-pathways included) (49): Akt1, Arap1, Arhgap35, Bcar1, Btc, Cbl, Ccnd1, Ccne1, Cdk2, Cdk4, Cdkn1b, Crk, Dok1, Egf, Egfr, Elmo1, Elmo2, Erbb2, Erbb3, Erbb4, Ereg, Gpnmb, Hbegf, Hif1a, Hras, Khdrbs1, Khdrbs2, Khdrbs3, Kras, Lrrk2, Nras, Nrg1, Nrg2, Nrg3, Ptk6, Ptpn1, Pxn, Rac1, Rasa1, Rhoa, Rps27a, Sfpq, Socs3, Srms, Stap2, Stat3, Uba52, Ubb, Ubc